Organism: Cardiobacterium hominis NCTC10426, genome GCF_900637305.1 (Gammaproteobacteria); 6 of 7 orthologous groups of one pathway present.

- SsuD, Pyrimidine monooxygenase RutA (COG2141; EC 1.14.99.46): EL199_RS04955 (WP_004139334.1, 321 aa)
- PncA, Ureidoacrylate amidohydrolase (COG1335; EC 3.5.1.110): EL199_RS01860 (WP_004140869.1, 197 aa)
- RidA, Enamine deaminase RidA (COG0251; EC 3.5.99.10): EL199_RS01010 (WP_004141181.1, 118 aa), EL199_RS06405 (WP_004139858.1, 125 aa)
- NfnB, Malonic semialdehyde reductase (COG0778; EC 1.1.1.298): EL199_RS00285 (WP_004142807.1, 219 aa), EL199_RS06525 (WP_004139904.1, 211 aa), EL199_RS07185 (WP_004140107.1, 188 aa), EL199_RS08045 (WP_004142472.1, 240 aa), EL199_RS08105 (WP_040355874.1, 240 aa)
- YdfG, 3-hydroxy acid dehydrogenase (COG4221; 1.1.1.298;EC 1.1.1.381): EL199_RS07935 (WP_004142506.1, 239 aa), EL199_RS08640 (WP_004142265.1, 70 aa), EL199_RS08710 (WP_004142236.1, 249 aa), EL199_RS13515 (WP_004139539.1, 96 aa), EL199_RS13520 (WP_004139540.1, 116 aa)
- UraA, Xanthine/uracil permease (COG2233): EL199_RS08040 (WP_004142474.1, 409 aa)
Not found in this genome: RutF (COG1853)

Pathway or system: Pyrimidine degradation.
